Protoheme biosynthesis in Circaetus pectoralis

Class: Porphyrin-containing compound metabolism. Proteins placed by automatic annotation (unreviewed entries).

Sub-pathway: protoheme from protoporphyrin-IX
Step 1 of 1: protoporphyrin ferrochelatase (EC 4.98.1.1). Genes: Fech (CIRPEC_R06700, A0A7L3ZML9)
  heme b + 2 H(+) = protoporphyrin IX + Fe(2+) [RHEA:22584]
